MapMan bin: Protein biosynthesis > translation initiation > Pre-Initiation Complex (PIC) module > eIF2 Met-tRNA binding factor activity > eIF2-GDP recycling complex (eIF2B) > component eIF2B-epsilon
Species: Saccharum spontaneum
Database: MapMan bin assignment (PLAZA 5.0)
Identifier: 17.4.1.2.3.5
Parent bin: Protein biosynthesis > translation initiation > Pre-Initiation Complex (PIC) module > eIF2 Met-tRNA binding factor activity > eIF2-GDP recycling complex (eIF2B)

Genes assigned to this bin (5):
Sspon.04G0000940-1A Sspon.04G0000940-1P Sspon.04G0000940-2C Sspon.04G0000940-3D Sspon.04G0030930-1C
